Pathway: Carbon fixation in photosynthetic organisms - Kitasatospora hibisci
KEGG pathway knb00710
Organism: Kitasatospora hibisci (Prokaryotes > Bacteria > Actinomycetota > Kitasatospora)
Derived from the reference map by orthology, which does not show that the pathway is active here.
Only part of this genome's gene assignments is listed here.
Class: Metabolism > Energy metabolism

[Reductive pentose phosphate cycle (Calvin cycle) (module M00165, partly present)]
(1) CO2 + D-Ribulose 1,5-bisphosphate => 3-Phospho-D-glycerate. Reaction R00024.
(2) 3-Phospho-D-glycerate => 3-Phospho-D-glyceroyl phosphate. Reaction R01512.
(3) 3-Phospho-D-glyceroyl phosphate => D-Glyceraldehyde 3-phosphate. Reaction R01061 or R01063.
(4) D-Glyceraldehyde 3-phosphate <=> Glycerone phosphate (R01015, EC 5.3.1.1). Catalysed by triosephosphate isomerase (TIM): tpiA (ACF9IK_10610).
(5) D-Glyceraldehyde 3-phosphate + Glycerone phosphate => D-Fructose 1,6-bisphosphate. D-Fructose 1,6-bisphosphate <=> Glycerone phosphate + D-Glyceraldehyde 3-phosphate (R01068, EC 4.1.2.13). Catalysed by fructose-bisphosphate aldolase, class II: fbaA (ACF9IK_18060).
(6) D-Fructose 1,6-bisphosphate => D-Fructose 6-phosphate. D-Fructose 1,6-bisphosphate + H2O <=> D-Fructose 6-phosphate + Orthophosphate (R00762, EC 3.1.3.11). Catalysed by fructose-1,6-bisphosphatase II: glpX (ACF9IK_14075).
(7) D-Fructose 6-phosphate + D-Glyceraldehyde 3-phosphate <=> D-Erythrose 4-phosphate + D-Xylulose 5-phosphate (R01067, EC 2.2.1.1). Catalysed by transketolase: ACF9IK_26745.
(8) D-Erythrose 4-phosphate + Glycerone phosphate => Sedoheptulose 1,7-bisphosphate. Sedoheptulose 1,7-bisphosphate <=> Glycerone phosphate + D-Erythrose 4-phosphate (R01829, EC 4.1.2.13). Catalysed by fructose-bisphosphate aldolase, class II: fbaA.
(9) From the product of step 7: D-Erythrose 4-phosphate + D-Fructose 6-phosphate => Sedoheptulose 7-phosphate + D-Glyceraldehyde 3-phosphate. Sedoheptulose 7-phosphate + D-Glyceraldehyde 3-phosphate <=> D-Erythrose 4-phosphate + D-Fructose 6-phosphate (R08575, EC 2.2.1.2). Catalysed by transaldolase: tal (ACF9IK_10580).
(10) From the product of step 8: Sedoheptulose 1,7-bisphosphate => Sedoheptulose 7-phosphate. Reaction R01845.
(11) Sedoheptulose 7-phosphate + D-Glyceraldehyde 3-phosphate <=> D-Ribose 5-phosphate + D-Xylulose 5-phosphate (R01641, EC 2.2.1.1). Catalysed by transketolase: ACF9IK_26745.
(12) D-Ribose 5-phosphate <=> D-Ribulose 5-phosphate (R01056, EC 5.3.1.6). Catalysed by ribose 5-phosphate isomerase B: ACF9IK_24175.
(13) From the product of step 11: D-Xylulose 5-phosphate => D-Ribulose 5-phosphate. D-Ribulose 5-phosphate <=> D-Xylulose 5-phosphate (R01529, EC 5.1.3.1). Catalysed by ribulose-phosphate 3-epimerase: rpe (ACF9IK_28895).
(14) D-Ribulose 5-phosphate => D-Ribulose 1,5-bisphosphate. Reaction R01523.

[C4-dicarboxylic acid cycle, NADP - malic enzyme type (module M00172, partly present)]
(1) Phosphoenolpyruvate => Oxaloacetate. Orthophosphate + Oxaloacetate <=> H2O + Phosphoenolpyruvate + CO2 (R00345, EC 4.1.1.31). Catalysed by phosphoenolpyruvate carboxylase: ppc (ACF9IK_14525).
(2) Oxaloacetate => (S)-Malate. Reaction R00343.
(3) (S)-Malate <=> Pyruvate + CO2. Reaction R00216.
(4) Pyruvate => Phosphoenolpyruvate. ATP + Pyruvate + Orthophosphate <=> AMP + Phosphoenolpyruvate + Diphosphate (R00206, EC 2.7.9.1). Catalysed by pyruvate, orthophosphate dikinase: ppdK (ACF9IK_24740).
